# Pyruvate metabolism - Plectropomus leopardus (leopard coralgrouper)
KEGG pathway plep00620
Organism: Plectropomus leopardus (leopard coralgrouper) (Eukaryotes > Animals > Fishes > other Teleostei)
Projected from a reference pathway through KEGG orthologs, so not all of it need apply to this organism.
Class: Metabolism > Carbohydrate metabolism

Pyruvate oxidation, pyruvate => acetyl-CoA (module M00307, complete in this genome)
1) Pyruvate + Thiamin diphosphate => 2-(alpha-Hydroxyethyl)thiamine diphosphate. Pyruvate + Thiamin diphosphate <=> 2-(alpha-Hydroxyethyl)thiamine diphosphate + CO2 (R00014, EC 1.2.4.1). Catalysed by pyruvate dehydrogenase E1 component subunit alpha: pdha1b (121939929), pdha1a (121952990); pyruvate dehydrogenase E1 component subunit beta: 121964852, pdhb (121960233).
2) 2-(alpha-Hydroxyethyl)thiamine diphosphate + Enzyme N6-(lipoyl)lysine <=> [Dihydrolipoyllysine-residue acetyltransferase] S-acetyldihydrolipoyllysine + Thiamin diphosphate (R03270, EC 1.2.4.1). Catalysed by pyruvate dehydrogenase E1 component subunit alpha: pdha1b, pdha1a; pyruvate dehydrogenase E1 component subunit beta: 121964852, pdhb.
3) [Dihydrolipoyllysine-residue acetyltransferase] S-acetyldihydrolipoyllysine <=> Acetyl-CoA + Enzyme N6-(dihydrolipoyl)lysine. Acetyl-CoA + Enzyme N6-(dihydrolipoyl)lysine <=> CoA + [Dihydrolipoyllysine-residue acetyltransferase] S-acetyldihydrolipoyllysine (R02569, EC 2.3.1.12). Catalysed by pyruvate dehydrogenase E2 component (dihydrolipoyllysine-residue acetyltransferase): dlat (121952390).
- Alternative to steps 1-3: Pyruvate => Acetyl-CoA. Pyruvate + CoA + NAD+ <=> Acetyl-CoA + CO2 + NADH + H+ (R00209, EC 1.2.1.104). Catalysed by pyruvate dehydrogenase E1 component subunit alpha: pdha1b, pdha1a; pyruvate dehydrogenase E1 component subunit beta: 121964852, pdhb; dihydrolipoyl dehydrogenase: dld (121956883); pyruvate dehydrogenase E2 component (dihydrolipoyllysine-residue acetyltransferase): dlat.
4) Enzyme N6-(dihydrolipoyl)lysine <=> Enzyme N6-(lipoyl)lysine. Enzyme N6-(dihydrolipoyl)lysine + NAD+ <=> Enzyme N6-(lipoyl)lysine + NADH + H+ (R07618, EC 1.8.1.4). Catalysed by dihydrolipoyl dehydrogenase: dld.

Further reactions
- (S)-Malate <=> Pyruvate + CO2. (S)-Malate + NADP+ <=> Pyruvate + CO2 + NADPH + H+ (R00216, EC 1.1.1.40). Catalysed by malate dehydrogenase (oxaloacetate-decarboxylating)(NADP+): me3 (121949316), me1 (121946259).
- Oxaloacetate <=> (S)-Malate. (S)-Malate + NAD+ <=> Oxaloacetate + NADH + H+ (R00342, EC 1.1.1.37). Catalysed by malate dehydrogenase: mdh1ab (121954839); malate dehydrogenase: mdh2 (121945612).
- Phosphoenolpyruvate => Pyruvate. ATP + Pyruvate <=> ADP + Phosphoenolpyruvate (R00200, EC 2.7.1.40). Catalysed by pyruvate kinase: pkma (121965930), pkmb (121950688), pklr (121946164).
- Acetyl phosphate => Acetate. Acetyl phosphate + H2O <=> Acetate + Orthophosphate (R00317, EC 3.6.1.7). Catalysed by acylphosphatase: 121966301, 121966444, acyp1 (121953980), 121954950.
- Acetate <=> Acetyl adenylate. ATP + Acetate <=> Diphosphate + Acetyl adenylate (R00316, EC 6.2.1.1). Catalysed by acetyl-CoA synthetase: acss2 (121946625), acss1 (121955150), acss2l (121951569).
- Acetyl adenylate <=> Acetyl-CoA. Acetyl adenylate + CoA <=> AMP + Acetyl-CoA (R00236, EC 6.2.1.1). Catalysed by acetyl-CoA synthetase: acss2, acss1, acss2l.
- Acetyl-CoA => Acetoacetyl-CoA. 2 Acetyl-CoA <=> CoA + Acetoacetyl-CoA (R00238, EC 2.3.1.9). Catalysed by acetyl-CoA C-acetyltransferase: acat1 (121952834), acat2 (121955839).
- (S)-Malate <=> Pyruvate. (S)-Malate + NAD+ <=> Pyruvate + CO2 + NADH + H+ (R00214, EC 1.1.1.38). Catalysed by malate dehydrogenase (oxaloacetate-decarboxylating): me2 (121944511).
- Pyruvate => Oxaloacetate. ATP + Pyruvate + HCO3- <=> ADP + Orthophosphate + Oxaloacetate (R00344, EC 6.4.1.1). Catalysed by pyruvate carboxylase: pcxb (121962009).
- Acetyl-CoA => Malonyl-CoA. ATP + Acetyl-CoA + HCO3- <=> ADP + Orthophosphate + Malonyl-CoA (R00742, EC 6.4.1.2). Catalysed by acetyl-CoA carboxylase / biotin carboxylase 2: acacb (121944662); acetyl-CoA carboxylase / biotin carboxylase 1: acaca (121952540).
- (R)-Lactate => Pyruvate. (R)-Lactate + 2 Ferricytochrome c <=> Pyruvate + 2 Ferrocytochrome c + 2 H+ (R00197, EC 1.1.2.4). Catalysed by D-lactate dehydrogenase (cytochrome): ldhd (121950186).
- Phosphoenolpyruvate => Pyruvate. Nucleoside triphosphate + Pyruvate <=> NDP + Phosphoenolpyruvate (R02320, EC 2.7.1.40). Catalysed by pyruvate kinase: pkma, pkmb, pklr.
- Oxaloacetate <=> Phosphoenolpyruvate. GTP + Oxaloacetate <=> GDP + Phosphoenolpyruvate + CO2 (R00431, EC 4.1.1.32). Catalysed by phosphoenolpyruvate carboxykinase (GTP): pck2 (121960432), pck1 (121960584).
- Oxaloacetate <=> Phosphoenolpyruvate. ITP + Oxaloacetate <=> IDP + Phosphoenolpyruvate + CO2 (R00726, EC 4.1.1.32). Catalysed by phosphoenolpyruvate carboxykinase (GTP): pck2, pck1.
- (S)-Malate <=> Fumarate. (S)-Malate <=> Fumarate + H2O (R01082, EC 4.2.1.2). Catalysed by fumarate hydratase, class II: fh (121937915).
- (S)-Lactate <=> Pyruvate. (S)-Lactate + NAD+ <=> Pyruvate + NADH + H+ (R00703, EC 1.1.1.27). Catalysed by L-lactate dehydrogenase: ldhbb (121950079), ldhba (121961319), ldha (121950728).
- Ethanol <=> Acetaldehyde. Ethanol + NADP+ <=> Acetaldehyde + NADPH + H+ (R00746, EC 1.1.1.2). Catalysed by alcohol dehydrogenase (NADP+): akr1a1b (121941167), akr1a1a (121944190).
- Acetaldehyde <=> Acetate. Acetaldehyde + NAD+ + H2O <=> Acetate + NADH + H+ (R00710, EC 1.2.1.3). Catalysed by aldehyde dehydrogenase (NAD+): aldh3a2b (121952880), aldh3a2a (121943307), 121943398, 121945102; aldehyde dehydrogenase family 9 member A1: 121941337, aldh9a1b (121951599); aldehyde dehydrogenase family 7 member A1: aldh7a1 (121966268).
- Ethanol <=> Acetaldehyde. Ethanol + NAD+ <=> Acetaldehyde + NADH + H+ (R00754, EC 1.1.1.1). Catalysed by S-(hydroxymethyl)glutathione dehydrogenase / alcohol dehydrogenase: 121953396, 121947984, 121953486, 121953487, 121953506, 121953632, 121953643, 121948215, 121953889.
- (R)-S-Lactoylglutathione => (R)-Lactate. (R)-S-Lactoylglutathione + H2O <=> Glutathione + (R)-Lactate (R01736, EC 3.1.2.6). Catalysed by hydroxyacylglutathione hydrolase: 121957192.
- (R)-Lactaldehyde <=> Methylglyoxal. (R)-Lactaldehyde + NAD+ <=> Methylglyoxal + NADH + H+ (R02527, EC 1.1.1.79). Catalysed by glyoxylate/hydroxypyruvate reductase: grhprb (121942446), grhpra (121948408).
- (R)-S-Lactoylglutathione <=> Methylglyoxal. (R)-S-Lactoylglutathione <=> Glutathione + Methylglyoxal (R02530, EC 4.4.1.5). Catalysed by lactoylglutathione lyase: 121944363, 121955737.

Compounds on the reference map, across all species
Pyruvate; Acetyl-CoA; Acetate; Oxaloacetate; Succinate; Formate; Thiamin diphosphate; Phosphoenolpyruvate; Malonyl-CoA; Acetaldehyde; Fumarate; (S)-Malate; (S)-Lactate; Acetyl phosphate; (R)-Lactate; Acetoacetyl-CoA; (S)-Lactaldehyde; Ethanol; Methylglyoxal; (R)-Lactaldehyde; (R)-2-Hydroxybutane-1,2,4-tricarboxylate; (R)-2-Ethylmalate; alpha-Isopropylmalate; Acetylenedicarboxylate; (R)-S-Lactoylglutathione; 2-Hydroxyethylenedicarboxylate; 2-(alpha-Hydroxyethyl)thiamine diphosphate; Acetyl adenylate; 2-Propylmalate; Enzyme N6-(lipoyl)lysine; Enzyme N6-(dihydrolipoyl)lysine; [Dihydrolipoyllysine-residue acetyltransferase] S-acetyldihydrolipoyllysine

Modules complete in this genome
- Pyruvate oxidation, pyruvate => acetyl-CoA (M00307)

Related pathways
- Glycolysis / Gluconeogenesis; Citrate cycle (TCA cycle); Fatty acid biosynthesis; Alanine, aspartate and glutamate metabolism; Glycine, serine and threonine metabolism; Valine, leucine and isoleucine biosynthesis; Glyoxylate and dicarboxylate metabolism; Propanoate metabolism; Butanoate metabolism; Nicotinate and nicotinamide metabolism
